Selenocompound metabolism in unclassified Gemmiger (metagenomic species pangenome msp_0953)
Subsystem of Gut microbiome atlas model msp_0953, a genome-scale metabolic model of unclassified Gemmiger (metagenomic species pangenome msp_0953). It holds 4 reactions.
The model file names no subsystems; reactions are grouped by the subsystem or pathway that their identifiers have in BiGG, VMH, KEGG or MetaCyc, so a group may be only a fragment of its pathway.

1. Selenomethionine methanethiol-lyase (deaminating), EC 4.4.1.11
   H2O + Selenomethionine <=> NH3 + 2-Oxobutyrate + Methaneselenol  (cytosol)

2. O-Succinyl-L-homoserine succinate-lyase (adding cysteine), EC 2.5.1.48
   Selenocysteine + O-Succinylhomoserine <=> Succinate + H+ + Selenocystathionine  (cytosol)

3. Selenocystathionine L-homocysteine-lyase (deaminating), EC 4.4.1.8
   H2O + Selenocystathionine => NH3 + Pyruvate + Selenohomocysteine  (cytosol)

4. O-Phosphorylhomoserine succinate-lyase (adding cysteine), EC 2.5.1.48
   Selenocysteine + O-Phosphorylhomoserine <=> Phosphate + H+ + Selenocystathionine  (cytosol)